Thiamine metabolism in Photobacterium leiognathi subsp mandapamensis svers11
Subsystem of AGORA2 Photobacterium leiognathi subsp mandapamensis svers11, a genome-scale metabolic model of Photobacterium leiognathi subsp mandapamensis svers11, version 2.01. It holds 8 reactions and 8 genes.
Reactions are grouped by the subsystem they have in other AGORA2 strains.

1. 4-amino-5-hydroxymethyl-2-methylpyrimidine synthetase
   5-amino-1-(5-phospho-D-ribosyl)imidazole + H2O → 4-Amino-5-hydroxymethyl-2-methylpyrimidine + glycolaldehyde + 0.5 O2 + phosphate  (cytoplasm)
   Genes: Photobacterium_leiognathi_subsp_mandapamensis_svers11__.RAST.CDS.92

2. hydroxymethylpyrimidine kinase (ATP), EC 2.7.1.49
   4-Amino-5-hydroxymethyl-2-methylpyrimidine + ATP → 4-Amino-2-methyl-5-phosphomethylpyrimidine + ADP + H+  (cytoplasm)
   Genes: Photobacterium_leiognathi_subsp_mandapamensis_svers11__.RAST.CDS.3752

3. phosphomethylpyrimidine kinase, EC 2.7.4.7
   4-Amino-2-methyl-5-phosphomethylpyrimidine + ATP → 2-Methyl-4-amino-5-hydroxymethylpyrimidine diphosphate + ADP  (cytoplasm)
   Genes: Photobacterium_leiognathi_subsp_mandapamensis_svers11__.RAST.CDS.3752

4. thiamine-phosphate diphosphorylase, EC 2.5.1.3
   2-Methyl-4-amino-5-hydroxymethylpyrimidine diphosphate + 4-Methyl-5-(2-phosphoethyl)-thiazole + H+ → Diphosphate + Thiamin monophosphate  (cytoplasm)
   Genes: Photobacterium_leiognathi_subsp_mandapamensis_svers11__.RAST.CDS.91

5. thiamine-phosphate kinase, EC 2.7.4.16
   ATP + Thiamin monophosphate → ADP + Thiamine diphosphate  (cytoplasm)
   Genes: Photobacterium_leiognathi_subsp_mandapamensis_svers11__.RAST.CDS.325

6. 4-amino-2-methyl-5-phosphomethylpyrimidine synthetase
   5-amino-1-(5-phospho-D-ribosyl)imidazole + H2O + NAD+ → 4-Amino-2-methyl-5-phosphomethylpyrimidine + 2 Formate + 3 H+ + NADH  (cytoplasm)

7. thiazole phosphate synthesis
   ATP + L-cysteine + 1-deoxy-D-xylulose 5-phosphate + L-tyrosine → 4-Hydroxy-benzyl alcohol + 4-Methyl-5-(2-phosphoethyl)-thiazole + L-alanine + AMP + CO2 + H2O + H+ + Diphosphate  (cytoplasm)
   Genes: unknown genes and Photobacterium_leiognathi_subsp_mandapamensis_svers11__.RAST.CDS.90 and unknown gene and Photobacterium_leiognathi_subsp_mandapamensis_svers11__.RAST.CDS.88 and Photobacterium_leiognathi_subsp_mandapamensis_svers11__.RAST.CDS.89

8. thiamine kinase, EC 2.7.1.89
   ATP + Thiamin → ADP + H+ + Thiamin monophosphate  (cytoplasm)
   Genes: Photobacterium_leiognathi_subsp_mandapamensis_svers11__.RAST.CDS.751

Genes: Photobacterium_leiognathi_subsp_mandapamensis_svers11__.RAST.CDS.92, Photobacterium_leiognathi_subsp_mandapamensis_svers11__.RAST.CDS.3752, Photobacterium_leiognathi_subsp_mandapamensis_svers11__.RAST.CDS.90, Photobacterium_leiognathi_subsp_mandapamensis_svers11__.RAST.CDS.88, Photobacterium_leiognathi_subsp_mandapamensis_svers11__.RAST.CDS.89, Photobacterium_leiognathi_subsp_mandapamensis_svers11__.RAST.CDS.751, Photobacterium_leiognathi_subsp_mandapamensis_svers11__.RAST.CDS.325, Photobacterium_leiognathi_subsp_mandapamensis_svers11__.RAST.CDS.91